Organism: Arsukibacterium ikkense. Proteins placed by automatic annotation (unreviewed entries).

Member: UDP-glucose 4-epimerase (EC 5.1.3.2). Genes: WG68_08330 (A0A0M2V7R8)
  UDP-alpha-D-glucose = UDP-alpha-D-galactose [RHEA:22168]

Pathway: galactose metabolism (carbohydrate metabolism) in Arsukibacterium ikkense.
